Protein export - Methanothrix harundinacea
KEGG pathway mhi03060
Organism: Methanothrix harundinacea (Prokaryotes > Archaea > Methanobacteriota > Methanothrix)
Projected from a reference pathway through KEGG orthologs, so not all of it need apply to this organism.
Class: Genetic Information Processing > Folding, sorting and degradation

Genes
  Mhar_0453: Preprotein translocase, SecY subunit [K03076]
  Mhar_1867: SecD/SecF/SecDF export membrane protein [K03072]
  Mhar_1868: SecD/SecF/SecDF export membrane protein [K03074]
  Mhar_2349: Signal sequence recognition 54 kDa protein [K03106; EC 3.6.5.4]
  Mhar_0287: 7S ribosomal RNA [K01983]
  Mhar_1740: Signal recognition particle-docking protein FtsY [K03110]
  Mhar_2392: Protein translocase subunit secE/sec61 gamma [K07342]
  Mhar_0961: Signal recognition particle 19 kDa protein [K03105]
  Mhar_0869: Putative arsenical pump-driving ATPase [K01551; EC 7.3.2.7, 7.3.-.-]
  Mhar_0252: Signal sequence peptidase I [K13280; EC 3.4.21.89]
